Archaeal ribosomal proteins in Sulfodiicoccus acidiphilus HS-1

Genome GCF_003967175.1 (Crenarchaeota); 30 of 33 orthologous groups present.

- Rpl7Ae, Ribosomal protein L7Ae (RNA K-turn-binding protein) (COG1358): HS1genome_RS11330 (WP_126451146.1, 127 aa)
- RPP1A, Ribosomal protein L12E/L44/L45/RPP1/RPP2 (COG2058): HS1genome_RS04845 (WP_126449845.1, 103 aa)
- RPL14A, Ribosomal protein L14E/L6E/L27E (COG2163): HS1genome_RS01665 (WP_126451262.1, 96 aa)
- RPL15A, Ribosomal protein L15E (COG1632): HS1genome_RS01370 (WP_126449181.1, 215 aa)
- RPL18A, Ribosomal protein L18E (COG1727): HS1genome_RS11395 (WP_126451428.1, 116 aa)
- RPL19A, Ribosomal protein L19E (COG2147): HS1genome_RS01575 (WP_126449219.1, 148 aa)
- RPL20A, Ribosomal protein L20A (L18A) (COG2157): HS1genome_RS04805 (WP_126449837.1, 84 aa)
- RPL21A, Ribosomal protein L21E (COG2139): HS1genome_RS01010 (WP_126451250.1, 98 aa)
- RPL24A, Ribosomal protein L24E (COG2075): HS1genome_RS00130 (WP_126448978.1, 61 aa)
- RPL30E, Ribosomal protein L30E (COG1911): HS1genome_RS00175 (WP_126448985.1, 103 aa)
- RPL31A, Ribosomal protein L31E (COG2097): HS1genome_RS04795 (WP_126449835.1, 89 aa)
- Rpl32e, Ribosomal protein L32E (COG1717): HS1genome_RS01570 (WP_126449218.1, 128 aa)
- RPL43A, Ribosomal protein L37AE/L43A (COG1997): HS1genome_RS01420 (WP_126449190.1, 70 aa)
- RPL37A, Ribosomal protein L37E (COG2126): HS1genome_RS00945 (WP_126449115.1, 61 aa)
- RPL39, Ribosomal protein L39E (COG2167): HS1genome_RS04790 (WP_126449834.1, 51 aa)
- RPL40A, Ribosomal protein L40E (COG1552): HS1genome_RS02965 (WP_126449530.1, 233 aa), HS1genome_RS04335 (WP_126449769.1, 56 aa)
- RPL42A, Ribosomal protein L44E (COG1631): HS1genome_RS05040 (WP_126449874.1, 95 aa)
- RPS3A, Ribosomal protein S3AE (COG1890): HS1genome_RS01040 (WP_126449131.1, 195 aa)
- RPS4A, Ribosomal protein S4E (COG1471): HS1genome_RS01545 (WP_229768141.1, 245 aa)
- RPS6A, Ribosomal protein S6E (S10) (COG2125): HS1genome_RS01765 (WP_126449250.1, 209 aa)
- RPS8A, Ribosomal protein S8E (COG2007): HS1genome_RS06520 (WP_126450092.1, 128 aa)
- RPS17A, Ribosomal protein S17E (COG1383): HS1genome_RS00025 (WP_126448962.1, 78 aa)
- RPS19A, Ribosomal protein S19E (S16A) (COG2238): HS1genome_RS04780 (WP_126449832.1, 154 aa)
- RPS24A, Ribosomal protein S24E (COG2004): HS1genome_RS11885 (WP_126451237.1, 113 aa)
- RPS25, Ribosomal protein S25e (COG4901): HS1genome_RS11845 (WP_126451229.1, 105 aa)
- RPS26B, Ribosomal protein S26e (COG4830): HS1genome_RS00040 (WP_126448965.1, 95 aa)
- RPS27ae, Ribosomal protein S27AE (COG1998): HS1genome_RS11880 (WP_126451236.1, 61 aa)
- RPS27A, Ribosomal protein S27E (COG2051): HS1genome_RS05045 (WP_197721534.1, 66 aa)
- RPS28A, Ribosomal protein S28E/S33 (COG2053): HS1genome_RS00135 (WP_126448979.1, 82 aa)
- RPS30, Ribosomal protein S30 (COG4919): HS1genome_RS05145 (WP_126449888.1, 55 aa)
Not found in this genome: RPL13 (COG4352), RPL34A (COG2174), Rpl35A (COG2451)
